Lipoprotein biosynthesis (N-acyl transfer) in Lapillicoccus jejuensis

Class: Protein modification. Proteins placed by automatic annotation (unreviewed entries).

Member: apolipoprotein N-acyltransferase (EC 2.3.1.269). Genes: lnt (FB458_3476, A0A542E4Z9)
  N-terminal S-1,2-diacyl-sn-glyceryl-L-cysteinyl-[lipoprotein] + a glycerophospholipid = N-acyl-S-1,2-diacyl-sn-glyceryl-L-cysteinyl-[lipoprotein] + a 2-acyl-sn-glycero-3-phospholipid + H(+) [RHEA:48228]
